Pathway: Phosphatidylinositol signaling system - Nicotiana attenuata (coyote tobacco)
KEGG pathway nau04070
Organism: Nicotiana attenuata (coyote tobacco) (Eukaryotes > Plants > Eudicots > Nightshade family)
Projected from a reference pathway through KEGG orthologs, so not all of it need apply to this organism.
Class: Environmental Information Processing > Signal transduction

Reactions
- 1D-myo-Inositol 3-phosphate => myo-Inositol. 1D-myo-Inositol 3-phosphate + H2O <=> myo-Inositol + Orthophosphate (R01187, EC 3.1.3.25). Catalysed by myo-inositol-1(or 4)-monophosphatase: 109240654; inositol-phosphate phosphatase / L-galactose 1-phosphate phosphatase: 109207069, 109242737; inositol-phosphate phosphatase / L-galactose 1-phosphate phosphatase / histidinol-phosphatase: 109214303, 109209275, 109213673.
- myo-Inositol + CDP-diacylglycerol => 1-Phosphatidyl-D-myo-inositol. CDP-diacylglycerol + myo-Inositol <=> CMP + 1-Phosphatidyl-D-myo-inositol (R01802, EC 2.7.8.11). Catalysed by CDP-diacylglycerol--inositol 3-phosphatidyltransferase: 109216170.
- 1-Phosphatidyl-D-myo-inositol => 1,2-Diacyl-sn-glycerol + Inositol 1-phosphate. 1-Phosphatidyl-D-myo-inositol + H2O <=> Inositol 1-phosphate + 1,2-Diacyl-sn-glycerol (R03332, EC 3.1.4.11). Catalysed by phosphatidylinositol phospholipase C, delta: 109208164, 109240105, 109225170, 109216846, 109230815, 109238797, 109233385.
- Inositol 1-phosphate => myo-Inositol. Inositol 1-phosphate + H2O <=> myo-Inositol + Orthophosphate (R01185, EC 3.1.3.25). Catalysed by myo-inositol-1(or 4)-monophosphatase: 109240654; inositol-phosphate phosphatase / L-galactose 1-phosphate phosphatase: 109207069, 109242737; inositol-phosphate phosphatase / L-galactose 1-phosphate phosphatase / histidinol-phosphatase: 109214303, 109209275, 109213673.
- 1,2-Diacyl-sn-glycerol => Phosphatidate. ATP + 1,2-Diacyl-sn-glycerol <=> ADP + Phosphatidate (R02240, EC 2.7.1.107). Catalysed by diacylglycerol kinase (ATP): 109244616, 109238975, 109234571, 109234575, 109225723, 109211923, 109229161, 109226689.
- Phosphatidate => CDP-diacylglycerol. CTP + Phosphatidate <=> Diphosphate + CDP-diacylglycerol (R01799, EC 2.7.7.41). Catalysed by phosphatidate cytidylyltransferase: 109237773, 109231920, 109236438, 109232339.
- 1-Phosphatidyl-D-myo-inositol => 1-Phosphatidyl-1D-myo-inositol 4-phosphate. ATP + 1-Phosphatidyl-D-myo-inositol <=> ADP + 1-Phosphatidyl-1D-myo-inositol 4-phosphate (R03361, EC 2.7.1.67). Catalysed by phosphatidylinositol 4-kinase A: 109223550, 109227085; phosphatidylinositol 4-kinase B: 109216288, 109232532.
- 1-Phosphatidyl-1D-myo-inositol 4-phosphate => 1-Phosphatidyl-D-myo-inositol 4,5-bisphosphate. ATP + 1-Phosphatidyl-1D-myo-inositol 4-phosphate <=> ADP + 1-Phosphatidyl-D-myo-inositol 4,5-bisphosphate (R03469, EC 2.7.1.68). Catalysed by 1-phosphatidylinositol-4-phosphate 5-kinase: 109208974, 109208075, 109218109, 109233060, 109229682, 109207332, 109206296, 109209610, 109223498.
- 1-Phosphatidyl-D-myo-inositol 4,5-bisphosphate => D-myo-Inositol 1,4,5-trisphosphate + 1,2-Diacyl-sn-glycerol. 1-Phosphatidyl-D-myo-inositol 4,5-bisphosphate + H2O <=> D-myo-Inositol 1,4,5-trisphosphate + 1,2-Diacyl-sn-glycerol (R03435, EC 3.1.4.11). Catalysed by phosphatidylinositol phospholipase C, delta: 109208164, 109240105, 109225170, 109216846, 109230815, 109238797, 109233385.
- 1D-myo-Inositol 1,4-bisphosphate => myo-Inositol 4-phosphate. 1D-myo-Inositol 1,3,4-trisphosphate + H2O <=> D-myo-Inositol 3,4-bisphosphate + Orthophosphate (R03427, EC 3.1.3.57). Catalysed by 3'(2'), 5'-bisphosphate nucleotidase / inositol polyphosphate 1-phosphatase: 109225448.
- myo-Inositol 4-phosphate => myo-Inositol. myo-Inositol 4-phosphate + H2O <=> myo-Inositol + Orthophosphate (R01186, EC 3.1.3.25). Catalysed by myo-inositol-1(or 4)-monophosphatase: 109240654; inositol-phosphate phosphatase / L-galactose 1-phosphate phosphatase: 109207069, 109242737; inositol-phosphate phosphatase / L-galactose 1-phosphate phosphatase / histidinol-phosphatase: 109214303, 109209275, 109213673.
- 1D-myo-Inositol 1,3,4-trisphosphate => D-myo-Inositol 3,4-bisphosphate. 1D-myo-Inositol 1,4-bisphosphate + H2O <=> myo-Inositol 4-phosphate + Orthophosphate (R03393, EC 3.1.3.57). Catalysed by 3'(2'), 5'-bisphosphate nucleotidase / inositol polyphosphate 1-phosphatase: 109225448.
- 1D-myo-Inositol 1,3,4-trisphosphate => 1D-myo-Inositol 1,3,4,6-tetrakisphosphate. ATP + 1D-myo-Inositol 1,3,4-trisphosphate <=> ADP + 1D-myo-Inositol 1,3,4,6-tetrakisphosphate (R03429, EC 2.7.1.159). Catalysed by inositol-1,3,4-trisphosphate 5/6-kinase / inositol-tetrakisphosphate 1-kinase: 109239463, 109220392, 109215967, 109213048, 109219793, 109242156.
- 1D-myo-Inositol 1,3,4,6-tetrakisphosphate => 1D-myo-Inositol 1,3,4,5,6-pentakisphosphate. ATP + 1D-myo-Inositol 1,3,4,6-tetrakisphosphate <=> ADP + 1D-myo-Inositol 1,3,4,5,6-pentakisphosphate (R03478, EC 2.7.1.140). Catalysed by inositol-polyphosphate multikinase: 109221768, 109240966, 109226836.
- 1D-myo-Inositol 1,3,4,5,6-pentakisphosphate => Phytic acid. Phytic acid + ADP <=> 1D-myo-Inositol 1,3,4,5,6-pentakisphosphate + ATP (R05202, EC 2.7.1.158). Catalysed by inositol-pentakisphosphate 2-kinase: 109234325.
- Phytic acid => 1-Diphosinositol pentakisphosphate. ATP + Phytic acid <=> ADP + 1-Diphosinositol pentakisphosphate (R05799, EC 2.7.4.24). Catalysed by inositol-hexakisphosphate/diphosphoinositol-pentakisphosphate 1-kinase: 109206676, 109232021.
- 5-PP-InsP5 => 1D-myo-Inositol 1,5-bis(diphosphate) 2,3,4,6-tetrakisphosphate. ATP + 5-PP-InsP5 <=> ADP + 1D-myo-Inositol 1,5-bis(diphosphate) 2,3,4,6-tetrakisphosphate (R08964, EC 2.7.4.24). Catalysed by inositol-hexakisphosphate/diphosphoinositol-pentakisphosphate 1-kinase: 109206676, 109232021.
- 1D-myo-Inositol 1,3,4,5-tetrakisphosphate => 1D-myo-Inositol 1,3,4,5,6-pentakisphosphate. ATP + 1D-myo-Inositol 1,3,4,5-tetrakisphosphate <=> ADP + 1D-myo-Inositol 1,3,4,5,6-pentakisphosphate (R10953, EC 2.7.1.151). Catalysed by inositol-polyphosphate multikinase: 109221768, 109240966, 109226836.
- D-myo-Inositol 1,4,5-trisphosphate => 1D-myo-Inositol 1,4,5,6-tetrakisphosphate. ATP + D-myo-Inositol 1,4,5-trisphosphate <=> ADP + 1D-myo-Inositol 1,4,5,6-tetrakisphosphate (R05800, EC 2.7.1.151). Catalysed by inositol-polyphosphate multikinase: 109221768, 109240966, 109226836.
- 1D-myo-Inositol 1,4,5,6-tetrakisphosphate => 1D-myo-Inositol 1,3,4,5,6-pentakisphosphate. ATP + 1D-myo-Inositol 1,4,5,6-tetrakisphosphate <=> ADP + 1D-myo-Inositol 1,3,4,5,6-pentakisphosphate (R05801, EC 2.7.1.151). Catalysed by inositol-polyphosphate multikinase: 109221768, 109240966, 109226836.
- 1-Phosphatidyl-1D-myo-inositol 3-phosphate => 1-Phosphatidyl-D-myo-inositol. 1-Phosphatidyl-1D-myo-inositol 3-phosphate + H2O <=> 1-Phosphatidyl-D-myo-inositol + Orthophosphate (R03363, EC 3.1.3.67). Catalysed by phosphatidylinositol-3,4,5-trisphosphate 3-phosphatase and dual-specificity protein phosphatase PTEN: 109242311, 109240686, 109237718.
- 1-Phosphatidyl-D-myo-inositol => 1-Phosphatidyl-1D-myo-inositol 3-phosphate. ATP + 1-Phosphatidyl-D-myo-inositol <=> ADP + 1-Phosphatidyl-1D-myo-inositol 3-phosphate (R03362, EC 2.7.1.137). Catalysed by phosphatidylinositol 3-kinase: 109211788.
- 1-Phosphatidyl-1D-myo-inositol 3-phosphate => 1-Phosphatidyl-1D-myo-inositol 3,5-bisphosphate. ATP + 1-Phosphatidyl-1D-myo-inositol 3-phosphate <=> ADP + 1-Phosphatidyl-1D-myo-inositol 3,5-bisphosphate (R05802, EC 2.7.1.150). Catalysed by 1-phosphatidylinositol-3-phosphate 5-kinase: 109244034, 109223208, 109216399, 109244287, 109235169, 109243747, 109223974, 109232010.
- 1-Phosphatidyl-1D-myo-inositol 3,5-bisphosphate => 1-Phosphatidyl-1D-myo-inositol 5-phosphate. 1-Phosphatidyl-1D-myo-inositol 3,5-bisphosphate + H2O <=> 1-Phosphatidyl-1D-myo-inositol 5-phosphate + Orthophosphate (R10928, EC 3.1.3.95). Catalysed by myotubularin-related protein 1/2: 109232018.
- Phosphatidylinositol-3,4,5-trisphosphate => 1-Phosphatidyl-D-myo-inositol 4,5-bisphosphate. Phosphatidylinositol-3,4,5-trisphosphate + H2O <=> 1-Phosphatidyl-D-myo-inositol 4,5-bisphosphate + Orthophosphate (R04513, EC 3.1.3.67). Catalysed by phosphatidylinositol-3,4,5-trisphosphate 3-phosphatase and dual-specificity protein phosphatase PTEN: 109242311, 109240686, 109237718.
- 1-Phosphatidyl-1D-myo-inositol 4-phosphate => 1,2-Diacyl-sn-glycerol + 1D-myo-Inositol 1,4-bisphosphate. 1-Phosphatidyl-1D-myo-inositol 4-phosphate + H2O <=> 1D-myo-Inositol 1,4-bisphosphate + 1,2-Diacyl-sn-glycerol (R10952, EC 3.1.4.11). Catalysed by phosphatidylinositol phospholipase C, delta: 109208164, 109240105, 109225170, 109216846, 109230815, 109238797, 109233385.
- 1-Phosphatidyl-1D-myo-inositol 4-phosphate => 1-Phosphatidyl-D-myo-inositol. 1-Phosphatidyl-1D-myo-inositol 4-phosphate + H2O <=> 1-Phosphatidyl-D-myo-inositol + Orthophosphate (R11680, EC 3.1.3.-). Catalysed by phosphatidylinositol 4-phosphatase: 109219070, 109212872, 109211870.
- 1-Phosphatidyl-D-myo-inositol => 1-Phosphatidyl-1D-myo-inositol 5-phosphate. ATP + 1-Phosphatidyl-D-myo-inositol <=> ADP + 1-Phosphatidyl-1D-myo-inositol 5-phosphate (R10951, EC 2.7.1.150). Catalysed by 1-phosphatidylinositol-3-phosphate 5-kinase: 109244034, 109223208, 109216399, 109244287, 109235169, 109243747, 109223974, 109232010.

Other genes on the map
- 109207179: probable calcium-binding protein CML30 [K02183]
- 109206069: calmodulin-like [K02183]
- 109218332: calmodulin-7 [K02183]
- 109236587: calmodulin [K02183]
- 109219308: calmodulin-7-like isoform X1 [K02183]
- 109221658: calmodulin [K02183]
- 109233074: calmodulin-7 [K02183]
- 109206409: probable calcium-binding protein CML45 [K02183]
- 109209544: calmodulin [K02183]
- 109207504: calmodulin-7 [K02183]
